Organism: Limnohabitans curvus. Proteins placed by automatic annotation (unreviewed entries).

Member: D-alanine--D-alanine ligase (EC 6.3.2.4). Genes: ddl (B9Z44_09355, A0A315ER84)
  2 D-alanine + ATP = D-alanyl-D-alanine + ADP + phosphate + H(+) [RHEA:11224]
Member: UDP-N-acetylmuramate dehydrogenase (EC 1.3.1.98). Genes: murB (B9Z44_10770, A0A315EQ34)
  UDP-N-acetyl-alpha-D-muramate + NADP(+) = UDP-N-acetyl-3-O-(1-carboxyvinyl)-alpha-D-glucosamine + NADPH + H(+) [RHEA:12248]
Member: glutamate racemase (EC 5.1.1.3). Genes: murI (B9Z44_13880, A0A315EX31)
  L-glutamate = D-glutamate [RHEA:12813]
Member: UDP-N-acetylmuramoyl-L-alanine--D-glutamate ligase (EC 6.3.2.9). Genes: murD (B9Z44_09335, A0A315ESD7)
  UDP-N-acetyl-alpha-D-muramoyl-L-alanine + D-glutamate + ATP = UDP-N-acetyl-alpha-D-muramoyl-L-alanyl-D-glutamate + ADP + phosphate + H(+) [RHEA:16429]
Member: UDP-N-acetylglucosamine 1-carboxyvinyltransferase (EC 2.5.1.7). Genes: murA (B9Z44_05125, A0A315EMB4)
  phosphoenolpyruvate + UDP-N-acetyl-alpha-D-glucosamine = UDP-N-acetyl-3-O-(1-carboxyvinyl)-alpha-D-glucosamine + phosphate [RHEA:18681]
Member: UDP-N-acetylmuramate--L-alanine ligase (EC 6.3.2.8). Genes: murC (B9Z44_09350, A0A315EPC4)
  UDP-N-acetyl-alpha-D-muramate + L-alanine + ATP = UDP-N-acetyl-alpha-D-muramoyl-L-alanine + ADP + phosphate + H(+) [RHEA:23372]
Member: UDP-N-acetylmuramoyl-L-alanyl-D-glutamate--2,6-diaminopimelate ligase (EC 6.3.2.13). Genes: murE (B9Z44_09320, A0A315ESK3)
  UDP-N-acetyl-alpha-D-muramoyl-L-alanyl-D-glutamate + meso-2,6-diaminopimelate + ATP = UDP-N-acetyl-alpha-D-muramoyl-L-alanyl-gamma-D-glutamyl-meso-2,6-diaminopimelate + ADP + phosphate + H(+) [RHEA:23676]
Member: peptidoglycan glycosyltransferase (EC 2.4.99.28). Genes: B9Z44_05235 (A0A315EQK4), mrdB (B9Z44_09410, A0A315ER97), ftsW (B9Z44_09340, A0A315EU11), mtgA (B9Z44_09390, A0A315G209)
  [GlcNAc-(1->4)-Mur2Ac(oyl-L-Ala-gamma-D-Glu-L-Lys-D-Ala-D-Ala)](n)-di-trans,octa-cis-undecaprenyl diphosphate + beta-D-GlcNAc-(1->4)-Mur2Ac(oyl-L-Ala-gamma-D-Glu-L-Lys-D-Ala-D-Ala)-di-trans,octa-cis-undecaprenyl diphosphate = [GlcNAc-(1->4)-Mur2Ac(oyl-L-Ala-gamma-D-Glu-L-Lys-D-Ala-D-Ala)](n+1)-di-trans,octa-cis-undecaprenyl diphosphate + di-trans,octa-cis-undecaprenyl diphosphate + H(+) [RHEA:23708]
Member: UDP-N-acetylmuramoyl-tripeptide--D-alanyl-D-alanine ligase (EC 6.3.2.10). Genes: murF (B9Z44_09325, A0A315EPA9)
  D-alanyl-D-alanine + UDP-N-acetyl-alpha-D-muramoyl-L-alanyl-gamma-D-glutamyl-meso-2,6-diaminopimelate + ATP = UDP-N-acetyl-alpha-D-muramoyl-L-alanyl-gamma-D-glutamyl-meso-2,6-diaminopimeloyl-D-alanyl-D-alanine + ADP + phosphate + H(+) [RHEA:28374]
Member: phospho-N-acetylmuramoyl-pentapeptide-transferase (EC 2.7.8.13). Genes: mraY (B9Z44_09330, A0A315G202)
  UDP-N-acetyl-alpha-D-muramoyl-L-alanyl-gamma-D-glutamyl-meso-2,6-diaminopimeloyl-D-alanyl-D-alanine + di-trans,octa-cis-undecaprenyl phosphate = di-trans,octa-cis-undecaprenyl diphospho-N-acetyl-alpha-D-muramoyl-L-alanyl-D-glutamyl-meso-2,6-diaminopimeloyl-D-alanyl-D-alanine + UMP [RHEA:28386]
Member: undecaprenyldiphospho-muramoylpentapeptide beta-N-acetylglucosaminyltransferase (EC 2.4.1.227). Genes: murG (B9Z44_09345, A0A315ER90)
  di-trans,octa-cis-undecaprenyl diphospho-N-acetyl-alpha-D-muramoyl-L-alanyl-D-glutamyl-meso-2,6-diaminopimeloyl-D-alanyl-D-alanine + UDP-N-acetyl-alpha-D-glucosamine = di-trans,octa-cis-undecaprenyl diphospho-[N-acetyl-alpha-D-glucosaminyl-(1->4)]-N-acetyl-alpha-D-muramoyl-L-alanyl-D-glutamyl-meso-2,6-diaminopimeloyl-D-alanyl-D-alanine + UDP + H(+) [RHEA:31227]
Other members. Genes: B9Z44_07935 (A0A315ENL9), mrdA (B9Z44_07870, A0A315ENZ8), murJ (B9Z44_03065, A0A315EPB1), ftsI (B9Z44_09315, A0A315EUQ3)

Pathway: peptidoglycan biosynthesis (cell wall biogenesis) in Limnohabitans curvus.
